Glycerophospholipid metabolism in Brevibacterium casei S18

Class: Membrane lipid metabolism. Proteins placed by automatic annotation (unreviewed entries).

Member: glycerol-3-phosphate dehydrogenase [NAD(P)(+)] (EC 1.1.1.94); glycerol-3-phosphate dehydrogenase (NAD(+)) (EC 1.1.1.8). Genes: gpsA (C272_09374, K9AZJ5)
  sn-glycerol 3-phosphate + NAD(+) = dihydroxyacetone phosphate + NADH + H(+) [RHEA:11092]
  sn-glycerol 3-phosphate + NADP(+) = dihydroxyacetone phosphate + NADPH + H(+) [RHEA:11096]
